1,4-dihydroxy-2-naphthoate biosynthesis in Prevotella aff. ruminicola Tc2-24

Class: Quinol/quinone metabolism. Proteins placed by automatic annotation (unreviewed entries).

Sub-pathway: 1,4-dihydroxy-2-naphthoate from chorismate
Step 2 of 7: 2-succinyl-5-enolpyruvyl-6-hydroxy-3-cyclohexene-1-carboxylic-acid synthase (EC 2.2.1.9). Genes: menD (SAMN04487850_1857, A0A1I0PN55)
  isochorismate + 2-oxoglutarate + H(+) = 5-enolpyruvoyl-6-hydroxy-2-succinyl-cyclohex-3-ene-1-carboxylate + CO2 [RHEA:25593]
Step 6 of 7: 1,4-dihydroxy-2-naphthoyl-CoA synthase (EC 4.1.3.36). Genes: menB (SAMN04487850_1858, A0A1I0PLK1)
  2-succinylbenzoyl-CoA + H(+) = 1,4-dihydroxy-2-naphthoyl-CoA + H2O [RHEA:26562]
